Tetrahydrofolate biosynthesis in Mangrovactinospora gilvigrisea

Class: Cofactor biosynthesis. Proteins placed by automatic annotation (unreviewed entries).

Sub-pathway: 2-amino-4-hydroxy-6-hydroxymethyl-7,8-dihydropteridine diphosphate from 7,8-dihydroneopterin triphosphate
Step 3 of 4: dihydroneopterin aldolase (EC 4.1.2.25). Genes: BIV57_02830 (A0A1J7BJQ7)
  7,8-dihydroneopterin = 6-hydroxymethyl-7,8-dihydropterin + glycolaldehyde [RHEA:10540]
Step 4 of 4: 2-amino-4-hydroxy-6-hydroxymethyldihydropteridine diphosphokinase (EC 2.7.6.3). Genes: BIV57_02835 (A0A1J7CBN2)
  6-hydroxymethyl-7,8-dihydropterin + ATP = (7,8-dihydropterin-6-yl)methyl diphosphate + AMP + H(+) [RHEA:11412]

Sub-pathway: 7,8-dihydrofolate from 2-amino-4-hydroxy-6-hydroxymethyl-7,8-dihydropteridine diphosphate and 4-aminobenzoate
Step 1 of 2: dihydropteroate synthase (EC 2.5.1.15). Genes: BIV57_02820 (A0A1J7CBU0)
  (7,8-dihydropterin-6-yl)methyl diphosphate + 4-aminobenzoate = 7,8-dihydropteroate + diphosphate [RHEA:19949]

Not placed at a step:
Other members. Genes: BIV57_08020 (A0A1J7C904)
